1,4-dihydroxy-2-naphthoate biosynthesis in Saccharicrinis carchari

Class: Quinol/quinone metabolism. Proteins placed by automatic annotation (unreviewed entries).

Sub-pathway: 1,4-dihydroxy-2-naphthoate from chorismate
Step 2 of 7: 2-succinyl-5-enolpyruvyl-6-hydroxy-3-cyclohexene-1-carboxylic-acid synthase (EC 2.2.1.9). Genes: menD (SAMN06265379_10454, A0A521D157)
  isochorismate + 2-oxoglutarate + H(+) = 5-enolpyruvoyl-6-hydroxy-2-succinyl-cyclohex-3-ene-1-carboxylate + CO2 [RHEA:25593]
Step 6 of 7: 1,4-dihydroxy-2-naphthoyl-CoA synthase (EC 4.1.3.36). Genes: menB (SAMN06265379_10453, A0A521CYY0)
  2-succinylbenzoyl-CoA + H(+) = 1,4-dihydroxy-2-naphthoyl-CoA + H2O [RHEA:26562]
